A KEGG organism pathway
Organism: Mucilaginibacter empetricola (Prokaryotes > Bacteria > Bacteroidota > Mucilaginibacter)
The steps and any description are KEGG's general ones. This genome's genes are matched to them by orthology.
Only part of this genome's gene assignments is listed here.

Reactions
- Sulfate <=> Adenylyl sulfate. ATP + Sulfate <=> Diphosphate + Adenylyl sulfate (R00529, EC 2.7.7.4). Catalysed by sulfate adenylyltransferase subunit 2: cysD (HDF24_16130).

Name of this pathway: Sulfur metabolism - Mucilaginibacter empetricola
KEGG pathway memp00920
Class: Metabolism > Energy metabolism
